A KEGG organism pathway
Organism: Halobacillus amylolyticus (Prokaryotes > Bacteria > Bacilli > Halobacillus)
Derived from the reference map by orthology, which does not show that the pathway is active here.

Genes
- MUO15_19085: undecaprenyl/decaprenyl-phosphate alpha-N-acetylglucosaminyl 1-phosphate transferase [K02851; EC 2.7.8.33, 2.7.8.35]
- cysE (MUO15_13290): serine O-acetyltransferase [K00640; EC 2.3.1.30]

This pathway is Exopolysaccharide biosynthesis - Halobacillus amylolyticus.
KEGG pathway hamy00543
Class: Metabolism > Glycan biosynthesis and metabolism

Extracellular polysaccharides or exopolysaccharides (EPS) are diverse macromolecules synthesized by microorganisms and secreted into the surrounding environment. Major parts of biofilms for bacterial communities are formed by exopolysaccharides, such as colonic acid, alginate, Psl polysaccharide, poly-N-acetyl-glucosamine and vibrio polysaccharide. Other examples of EPSs include amylovoran and stewartan in plant-pathogenic bacteria, as well as industrially used xanthan.
